Galactose metabolism in unclassified Clostridiales 5 (metagenomic species pangenome msp_0761)
Subsystem of Gut microbiome atlas model msp_0761, a genome-scale metabolic model of unclassified Clostridiales 5 (metagenomic species pangenome msp_0761). It holds 19 reactions.
The model file names no subsystems; reactions are grouped by the subsystem or pathway that their identifiers have in BiGG, VMH, KEGG or MetaCyc, so a group may be only a fragment of its pathway.

- UDP-glucose ⇌ UDP-galactose in the cytosol. UDPglucose 4-epimerase (EC 5.1.3.2), no gene assigned.
- UDP-galactose ⇌ UDP-D-galacto-1,4-furanose in the cytosol. UDP-D-galactopyranose furanomutase (EC 5.4.99.9), no gene assigned.
- UDP-glucose + D-Galactose 1-phosphate ⇌ UDP-galactose + Glucose-1-phosphate in the cytosol. UDPglucose:alpha-D-galactose-1-phosphate uridylyltransferase (EC 2.7.7.12), no gene assigned.
- H2O + Galactosylglycerol → Glycerol + Galactose in the cytosol. Galactosylglycerol galactohydrolase (EC 3.2.1.22), no gene assigned.
- ATP + Galactose → ADP + D-Galactose 1-phosphate in the cytosol. ATP:D-galactose 1-phosphotransferase (EC 2.7.1.6), no gene assigned.
- H2O + Galactinol → Galactose + L-Inositol in the cytosol. 1-alpha-D-Galactosyl-myo-inositol galactohydrolase (EC 3.2.1.22), no gene assigned.
- H2O + Epimelibiose → Galactose + D-Mannose in the cytosol. Epimelibiose galactohydrolase (EC 3.2.1.22), no gene assigned.
- H2O + Melibiitol → Galactose + Sorbitol in the cytosol. Melibiitol galactohydrolase (EC 3.2.1.22), no gene assigned.
- ATP + D-Tagatose 6-phosphate → ADP + D-Tagatose 1,6-biphosphate in the cytosol. ATP:D-tagatose-6-phosphate 1-phosphotransferase (EC 2.7.1.11, 2.7.1.144, 2.7.1.145, 2.7.1.56), no gene assigned.
- D-Tagatose 1,6-biphosphate ⇌ Glycerone-phosphate + Glyceraldehyde3-phosphate in the cytosol. D-Tagatose 1,6-bisphosphate triosephosphate lyase (EC 4.1.2.40), no gene assigned.
- ITP + D-Tagatose 6-phosphate ⇌ IDP + D-Tagatose 1,6-biphosphate in the cytosol. ITP:D-Tagatose 6-phosphate 1-phosphotransferase (EC 2.7.1.11), no gene assigned.
- CTP + D-Tagatose 6-phosphate → CDP + D-Tagatose 1,6-biphosphate in the cytosol. CTP:D-Tagatose 6-phosphate 1-phosphotransferase (EC 2.7.1.11), no gene assigned.
- UTP + D-Tagatose 6-phosphate → UDP + D-Tagatose 1,6-biphosphate in the cytosol. UTP:D-Tagatose 6-phosphate 1-phosphotransferase (EC 2.7.1.11), no gene assigned.
- H2O + Stachyose → Galactose + Melitose in the cytosol. a-galactosidase (stachyose) (EC 3.2.1.22), no gene assigned.
- H2O + Melitose → Sucrose + Galactose in the cytosol. Raffinose galactohydrolase (EC 3.2.1.22), no gene assigned.
- H2O + Sucrose → D-Glucose + D-Fructose in the cytosol. alpha-D-Glucoside glucohydrolase (EC 3.2.1.20, 3.2.1.26, 3.2.1.48), no gene assigned.
- H2O + Manninotriose → Galactose + Melibiose in the cytosol. rxn03838 (EC 3.2.1.22), no gene assigned.
- H2O + Melibiose → D-Glucose + Galactose in the cytosol. alpha-D-Glucoside glucohydrolase (EC 3.2.1.20, 3.2.1.22), no gene assigned.
- H+ + Dulcose + Protein N-pros-phosphohistidine → Galactitol 1-phosphate + Protein histidine in the cytosol. Protein-N(pai)-phosphohistidine:sugar N(pai)-phosphotransferase (EC 2.7.1.69), no gene assigned.